Organism: Helianthus annuus
Source: MapMan bin assignment (PLAZA 5.0)

Genes assigned to this bin (9):
HanXRQChr01g0030991, HanXRQChr02g0048561, HanXRQChr04g0118411, HanXRQChr06g0183081, HanXRQChr08g0214741, HanXRQChr11g0329031, HanXRQChr15g0480001, HanXRQChr16g0518821, HanXRQChr16g0518831

MapMan bin: External stimuli response > light > red/far red light > phytochrome photoreceptor (PHY)
Identifier: 26.1.1.1
Parent bin: External stimuli response > light > red/far red light
